Organism: Rattus norvegicus (translated from human by orthology)

Regulation collected from pathway and interaction resources:
1. A0A0G2JSI8 regulates transcription of [this gene product] [HTRIdb; PMID 20610535]
2. Binding partners, no direction known: Myo7a [SPIKE; PMID 12080385]

Target: Clrn1
Identifier: F1LPA1